A KEGG organism pathway
Organism: Pseudarthrobacter psychrotolerans (Prokaryotes > Bacteria > Actinomycetota > Pseudarthrobacter)
The steps and any description are KEGG's general ones. This genome's genes are matched to them by orthology.

Reactions:
- L-Tyrosine <=> 3-(4-Hydroxyphenyl)pyruvate. L-Tyrosine + 2-Oxoglutarate <=> 3-(4-Hydroxyphenyl)pyruvate + L-Glutamate (R00734, EC 2.6.1.1, 2.6.1.9). Catalysed by aspartate aminotransferase: GU243_09715; histidinol-phosphate aminotransferase: GU243_01730, GU243_16470, hisC (GU243_21400).
- 4-Fumarylacetoacetate => Acetoacetate + Fumarate. Acetoacetate + Fumarate <=> 4-Fumarylacetoacetate + H2O (R01364, EC 3.7.1.2). Catalysed by fumarylacetoacetase: fahA (GU243_00760).
- Tyramine => 4-Hydroxyphenylacetaldehyde. Tyramine + H2O + Oxygen <=> 4-Hydroxyphenylacetaldehyde + Ammonia + Hydrogen peroxide (R02382, EC 1.4.3.21). Catalysed by primary-amine oxidase: GU243_15520.
- 2,5-Dihydroxybenzoate => Maleylpyruvate. 2,5-Dihydroxybenzoate + Oxygen <=> Maleylpyruvate (R02656, EC 1.13.11.4). Catalysed by gentisate 1,2-dioxygenase: GU243_04090.
- Maleylpyruvate <=> 3-Fumarylpyruvate (R03868, EC 5.2.1.4). Catalysed by maleylpyruvate isomerase: GU243_01900, GU243_04080.
- 3-Fumarylpyruvate => Pyruvate + Fumarate. 3-Fumarylpyruvate + H2O <=> Fumarate + Pyruvate (R01085, EC 3.7.1.5). Catalysed by acylpyruvate hydrolase: GU243_00275, GU243_04085.
- 2-Hydroxyhepta-2,4-dienedioate => 2,4-Dihydroxyhept-2-enedioate. 2-Hydroxyhepta-2,4-dienedioate + H2O <=> 2,4-Dihydroxyhept-2-enedioate (R06897, EC 4.2.1.-). Catalysed by 2-oxo-hept-3-ene-1,7-dioate hydratase: hpaH (GU243_03840).
- 2,4-Dihydroxyhept-2-enedioate => Succinate semialdehyde. Succinate semialdehyde + Pyruvate <=> 2,4-Dihydroxyhept-2-enedioate (R01647, EC 4.1.2.52). Catalysed by 4-hydroxy-2-oxoheptanedioate aldolase: GU243_03835, GU243_11215.
- Succinate semialdehyde => Succinate. Succinate semialdehyde + NAD+ + H2O <=> Succinate + NADH + H+ (R00713, EC 1.2.1.16). Catalysed by succinate-semialdehyde dehydrogenase / glutarate-semialdehyde dehydrogenase: GU243_00875, GU243_05585, GU243_13900, GU243_22675.
- Succinate semialdehyde => Succinate. Succinate semialdehyde + NADP+ + H2O <=> Succinate + NADPH + H+ (R00714, EC 1.2.1.16, 1.2.1.79). Catalysed by succinate-semialdehyde dehydrogenase / glutarate-semialdehyde dehydrogenase: GU243_00875, GU243_05585, GU243_13900, GU243_22675.
- 2-Oxohept-3-enedioate => 2,4-Dihydroxyhept-2-enedioate. 2-Oxohept-3-enedioate + H2O <=> 2,4-Dihydroxyhept-2-enedioate (R04132, EC 4.2.1.-). Catalysed by 2-oxo-hept-3-ene-1,7-dioate hydratase: hpaH.
- Dopamine => 3,4-Dihydroxyphenylacetaldehyde. Dopamine + H2O + Oxygen <=> 3,4-Dihydroxyphenylacetaldehyde + Ammonia + Hydrogen peroxide (R04300, EC 1.4.3.21). Catalysed by primary-amine oxidase: GU243_15520.

This pathway is Tyrosine metabolism - Pseudarthrobacter psychrotolerans.
KEGG pathway psey00350
Class: Metabolism > Amino acid metabolism
